DUMP biosynthesis in Salmonella bongori serovar 66:z41:- str. SA19983605

Class: Pyrimidine metabolism. Proteins placed by automatic annotation (unreviewed entries).

Sub-pathway: dUMP from dCTP (dUTP route)
Step 1 of 2: dCTP deaminase (EC 3.5.4.13). Genes: dcd (LFZ56_08015, A0A248K820)
  dCTP + H2O + H(+) = dUTP + NH4(+) [RHEA:22680]
Step 2 of 2: dUTP diphosphatase (EC 3.6.1.23). Genes: dut (LFZ56_00470, A0A248K513)
  dUTP + H2O = dUMP + diphosphate + H(+) [RHEA:10248]
